Porphyrin metabolism - Peteryoungia desertarenae
KEGG pathway pdes00860
Organism: Peteryoungia desertarenae (Prokaryotes > Bacteria > Alphaproteobacteria > Peteryoungia)
Genes are placed on KEGG's reference pathway by orthology. The organism may not use every step.
Only part of this genome's gene assignments is listed here.
Class: Metabolism > Metabolism of cofactors and vitamins

Porphyrins are a group of chemical compounds with the backbone ring structure consisting of four linked pyrrole units. Metal complexes of porphyrins, as well as those of corrinoids with the one-carbon shorter ring structure, play important biological roles. They include iron-containing heme, magnesium-containing chlorophyll, nickel-containing coenzyme F430 and cobalt-containing cobamide (such as vitamin B12 coenzyme) as shown in this map.

Cobalamin biosynthesis, anaerobic, uroporphyrinogen III => sirohydrochlorin => cobyrinate a,c-diamide (module M00924, partly present):
1. Uroporphyrinogen III => Precorrin 2. 2 S-Adenosyl-L-methionine + Uroporphyrinogen III <=> 2 S-Adenosyl-L-homocysteine + Precorrin 2 (R03194, EC 2.1.1.107). Catalysed by uroporphyrin-III C-methyltransferase / precorrin-2 dehydrogenase / sirohydrochlorin ferrochelatase: cobA (FE840_013230), FE840_020070; uroporphyrin-III C-methyltransferase: cobA (FE840_014255).
2. Precorrin 2 => Sirohydrochlorin. Precorrin 2 + NAD+ <=> Sirohydrochlorin + NADH + H+ (R03947, EC 1.3.1.76). Catalysed by uroporphyrin-III C-methyltransferase / precorrin-2 dehydrogenase / sirohydrochlorin ferrochelatase: cobA, FE840_020070.
3. Sirohydrochlorin => Cobalt-sirohydrochlorin. Sirohydrochlorin + Cobalt ion <=> Cobalt-sirohydrochlorin + 2 H+ (R05807, EC 4.99.1.3). Catalysed by sirohydrochlorin cobaltochelatase: FE840_014310.
4. Cobalt-sirohydrochlorin => Cobalt-factor III. Cobalt-sirohydrochlorin + S-Adenosyl-L-methionine <=> Cobalt-factor III + S-Adenosyl-L-homocysteine (R05808, EC 2.1.1.151). Catalysed by precorrin-2/cobalt-factor-2 C20-methyltransferase: cobI (FE840_014290).
5. Cobalt-factor III => Cobalt-precorrin 4. S-Adenosyl-L-methionine + Cobalt-factor III + Reduced acceptor <=> S-Adenosyl-L-homocysteine + Cobalt-precorrin 4 + Acceptor (R11580, EC 2.1.1.272). Catalysed by cobalt-precorrin 5A hydrolase / cobalt-factor III methyltransferase / precorrin-3B C17-methyltransferase: cobJ (FE840_014285).
6. Cobalt-precorrin 4 => Cobalt-precorrin 5A. Cobalt-precorrin 4 + S-Adenosyl-L-methionine <=> Cobalt-precorrin 5A + S-Adenosyl-L-homocysteine (R05810, EC 2.1.1.271). Catalysed by precorrin-4/cobalt-precorrin-4 C11-methyltransferase: cobM (FE840_014280).
7. Cobalt-precorrin 5A => Cobalt-precorrin 5B. Cobalt-precorrin 5A + H2O <=> Cobalt-precorrin 5B + Acetaldehyde (R07772, EC 3.7.1.12). Catalysed by cobalt-precorrin 5A hydrolase / cobalt-factor III methyltransferase / precorrin-3B C17-methyltransferase: cobJ.
8. Cobalt-precorrin 5B => Cobalt-precorrin 6. Cobalt-precorrin 5B + S-Adenosyl-L-methionine <=> Cobalt-precorrin 6 + S-Adenosyl-L-homocysteine (R07773, EC 2.1.1.195). Catalysed by cobalt-precorrin-5B (C1)-methyltransferase: FE840_014260.
9. Cobalt-precorrin 6 => Cobalt-dihydro-precorrin 6. Cobalt-precorrin 6 + NADH + H+ <=> Cobalt-dihydro-precorrin 6 + NAD+ (R05812, EC 1.3.1.106). Catalysed by precorrin-6A/cobalt-precorrin-6A reductase: FE840_014265.
10. Cobalt-dihydro-precorrin 6 => Cobalt-precorrin 7. Cobalt-dihydro-precorrin 6 + S-Adenosyl-L-methionine <=> Cobalt-precorrin 7 + S-Adenosyl-L-homocysteine + CO2 (R07774, EC 2.1.1.196). Catalysed by precorrin-6B C5,15-methyltransferase / cobalt-precorrin-6B C5,C15-methyltransferase: cbiE (FE840_014295).
11. Cobalt-precorrin 7 => Cobalt-precorrin 8. Cobalt-precorrin 7 + S-Adenosyl-L-methionine <=> Cobalt-precorrin 8 + S-Adenosyl-L-homocysteine (R07775, EC 2.1.1.289). Catalysed by precorrin-6B C5,15-methyltransferase / cobalt-precorrin-6B C5,C15-methyltransferase: cbiE.
12. Cobalt-precorrin 8 <=> Cobyrinate (R05814, EC 5.4.99.60). Catalysed by precorrin-8X/cobalt-precorrin-8 methylmutase: FE840_014300.
13. Cobyrinate => Cob(II)yrinate a,c diamide. Cobyrinate + 2 L-Glutamine + 2 ATP + 2 H2O <=> Cob(II)yrinate a,c diamide + 2 L-Glutamate + 2 ADP + 2 Orthophosphate (R05815, EC 6.3.5.11). Catalysed by cobyrinic acid a,c-diamide synthase: FE840_014250.

Heme biosynthesis, plants and bacteria, glutamate => heme (module M00121, partly present):
1. L-Glutamate => L-Glutamyl-tRNA(Glu). tRNA(Glu) + L-Glutamate + ATP <=> L-Glutamyl-tRNA(Glu) + Diphosphate + AMP (R05578, EC 6.1.1.17). Catalysed by glutamyl-tRNA synthetase: FE840_001555.
2. L-Glutamyl-tRNA(Glu) => (S)-4-Amino-5-oxopentanoate. Reaction R04109.
3. (S)-4-Amino-5-oxopentanoate => 5-Aminolevulinate. 5-Aminolevulinate <=> (S)-4-Amino-5-oxopentanoate (R02272, EC 5.4.3.8). Catalysed by glutamate-1-semialdehyde 2,1-aminomutase: FE840_019060.
4. 5-Aminolevulinate => Porphobilinogen. 2 5-Aminolevulinate <=> Porphobilinogen + 2 H2O (R00036, EC 4.2.1.24). Catalysed by porphobilinogen synthase: hemB (FE840_011135).
5. Porphobilinogen => Hydroxymethylbilane. 4 Porphobilinogen + H2O <=> Hydroxymethylbilane + 4 Ammonia (R00084, EC 2.5.1.61). Catalysed by hydroxymethylbilane synthase: hemC (FE840_003400).
6. Hydroxymethylbilane => Uroporphyrinogen III. Hydroxymethylbilane <=> Uroporphyrinogen III + H2O (R03165, EC 4.2.1.75). Catalysed by uroporphyrinogen-III synthase: FE840_003405.
7. Uroporphyrinogen III => Coproporphyrinogen III. Uroporphyrinogen III <=> Coproporphyrinogen III + 4 CO2 (R03197, EC 4.1.1.37). Catalysed by uroporphyrinogen decarboxylase: FE840_004455.
8. Coproporphyrinogen III => Protoporphyrinogen IX. Coproporphyrinogen III + Oxygen <=> Protoporphyrinogen IX + 2 CO2 + 2 H2O (R03220, EC 1.3.3.3). Catalysed by coproporphyrinogen III oxidase: hemF (FE840_016340). Alternatively: Coproporphyrinogen III + 2 S-Adenosyl-L-methionine <=> Protoporphyrinogen IX + 2 CO2 + 2 L-Methionine + 2 5'-Deoxyadenosine (R06895, EC 1.3.98.3). Catalysed by oxygen-independent coproporphyrinogen III oxidase: hemN (FE840_014230).
9. Protoporphyrinogen IX => Protoporphyrin. Protoporphyrinogen IX + 3 Quinone <=> Protoporphyrin + 3 Hydroquinone (R09489, EC 1.3.5.3). Catalysed by menaquinone-dependent protoporphyrinogen oxidase: FE840_014365.
10. Protoporphyrin => Heme. Protoporphyrin + Fe2+ <=> Heme + 2 H+ (R00310, EC 4.98.1.1). Catalysed by protoporphyrin/coproporphyrin ferrochelatase: FE840_000215.

Cobalamin biosynthesis, cobyrinate a,c-diamide => cobalamin (module M00122, partly present):
1. Cob(II)yrinate a,c diamide => Adenosyl cobyrinate a,c diamide. 2 ATP + 2 Cob(II)yrinate a,c diamide + [Reduced NADPH---hemoprotein reductase] <=> 2 Triphosphate + 2 Adenosyl cobyrinate a,c diamide + [Oxidized NADPH---hemoprotein reductase] (R12184, EC 2.5.1.17). Catalysed by cob(I)alamin adenosyltransferase: FE840_002810; cob(I)alamin adenosyltransferase: cobO (FE840_014320).
2. Adenosyl cobyrinate a,c diamide => Adenosyl cobyrinate hexaamide. Adenosyl cobyrinate a,c diamide + 4 L-Glutamine + 4 ATP + 4 H2O <=> Adenosyl cobyrinate hexaamide + 4 L-Glutamate + 4 Orthophosphate + 4 ADP (R05225, EC 6.3.5.10). Catalysed by adenosylcobyric acid synthase: FE840_013640.
3. Adenosyl cobyrinate hexaamide => Adenosyl cobinamide. ATP + Adenosyl cobyrinate hexaamide + (R)-1-Aminopropan-2-ol <=> ADP + Orthophosphate + Adenosyl cobinamide (R07302, EC 6.3.1.10). Catalysed by adenosylcobinamide-phosphate synthase: FE840_014240.
4. Adenosyl cobinamide => Adenosyl cobinamide phosphate. Adenosyl cobinamide + ATP <=> Adenosyl cobinamide phosphate + ADP (R05221, EC 2.7.1.156). Catalysed by adenosylcobinamide kinase / adenosylcobinamide-phosphate guanylyltransferase: cobU (FE840_014335). Alternatively: Adenosyl cobinamide + GTP <=> Adenosyl cobinamide phosphate + GDP (R06558, EC 2.7.1.156). Catalysed by adenosylcobinamide kinase / adenosylcobinamide-phosphate guanylyltransferase: cobU.
* Alternative to steps 3-4: Adenosyl cobyrinate hexaamide => Adenosyl cobinamide phosphate. Adenosyl cobyrinate hexaamide + D-1-Aminopropan-2-ol O-phosphate + ATP <=> Adenosyl cobinamide phosphate + ADP + Orthophosphate (R06529, EC 6.3.1.10). Catalysed by adenosylcobinamide-phosphate synthase: FE840_014240.
5. Adenosyl cobinamide phosphate => Adenosine-GDP-cobinamide. Adenosyl cobinamide phosphate + GTP <=> Adenosine-GDP-cobinamide + Diphosphate (R05222, EC 2.7.7.62). Catalysed by adenosylcobinamide kinase / adenosylcobinamide-phosphate guanylyltransferase: cobU.
6. New starting compound: Dimethylbenzimidazole => N1-(5-Phospho-alpha-D-ribosyl)-5,6-dimethylbenzimidazole. Nicotinate D-ribonucleotide + Dimethylbenzimidazole <=> Nicotinate + N1-(5-Phospho-alpha-D-ribosyl)-5,6-dimethylbenzimidazole + H+ (R04148, EC 2.4.2.21). Catalysed by nicotinate-nucleotide--dimethylbenzimidazole phosphoribosyltransferase: cobT (FE840_015090).
7. N1-(5-Phospho-alpha-D-ribosyl)-5,6-dimethylbenzimidazole => alpha-Ribazole. Reaction R04594.
8. Adenosine-GDP-cobinamide + alpha-Ribazole => Cobamide coenzyme. Cobamide coenzyme + GMP <=> Adenosine-GDP-cobinamide + alpha-Ribazole (R05223, EC 2.7.8.26). Catalysed by adenosylcobinamide-GDP ribazoletransferase: FE840_015095.

Cobalamin biosynthesis, aerobic, uroporphyrinogen III => precorrin 2 => cobyrinate a,c-diamide (module M00925, partly present):
1. Uroporphyrinogen III => Precorrin 2. Reaction R03194 (cobA, FE840_020070), as in step 1 of module M00924.
2. Precorrin 2 => Precorrin 3A. S-Adenosyl-L-methionine + Precorrin 2 <=> S-Adenosyl-L-homocysteine + Precorrin 3A + H+ (R03948, EC 2.1.1.130). Catalysed by precorrin-2/cobalt-factor-2 C20-methyltransferase: cobI.
3. Precorrin 3A => Precorrin 3B. Reaction R05217.
4. Precorrin 3B => Precorrin 4. S-Adenosyl-L-methionine + Precorrin 3B <=> S-Adenosyl-L-homocysteine + Precorrin 4 (R05180, EC 2.1.1.131). Catalysed by cobalt-precorrin 5A hydrolase / cobalt-factor III methyltransferase / precorrin-3B C17-methyltransferase: cobJ.
5. Precorrin 4 => Precorrin 5. S-Adenosyl-L-methionine + Precorrin 4 <=> S-Adenosyl-L-homocysteine + Precorrin 5 (R05181, EC 2.1.1.133). Catalysed by precorrin-4/cobalt-precorrin-4 C11-methyltransferase: cobM.
6. Precorrin 5 => Precorrin 6X. Reaction R05219.
7. Precorrin 6X => Precorrin 6Y. Precorrin 6Y + NADP+ <=> Precorrin 6X + NADPH + H+ (R05150, EC 1.3.1.54). Catalysed by precorrin-6A/cobalt-precorrin-6A reductase: FE840_014265.
8. Precorrin 6Y => Precorrin 8X. 2 S-Adenosyl-L-methionine + Precorrin 6Y <=> 2 S-Adenosyl-L-homocysteine + Precorrin 8X + CO2 (R05149, EC 2.1.1.132). Catalysed by precorrin-6B C5,15-methyltransferase / cobalt-precorrin-6B C5,C15-methyltransferase: cbiE.
9. Precorrin 8X <=> Hydrogenobyrinate (R05177, EC 5.4.99.61). Catalysed by precorrin-8X/cobalt-precorrin-8 methylmutase: FE840_014300.
10. Hydrogenobyrinate => Hydrogenobyrinate a,c diamide. Hydrogenobyrinate + 2 L-Glutamine + 2 ATP + 2 H2O <=> Hydrogenobyrinate a,c diamide + 2 Orthophosphate + 2 L-Glutamate + 2 ADP (R05224, EC 6.3.5.9). Catalysed by cobyrinic acid a,c-diamide synthase: FE840_014250.
11. Hydrogenobyrinate a,c diamide => Cob(II)yrinate a,c diamide. Hydrogenobyrinate a,c diamide + Cobalt ion + ATP + H2O <=> Cob(II)yrinate a,c diamide + Orthophosphate + ADP + H+ (R05227, EC 6.6.1.2). Catalysed by cobaltochelatase CobN: cobN (FE840_014325); cobaltochelatase CobS: cobS (FE840_003000); cobaltochelatase CobT: cobT (FE840_002995).

Further reactions:
* Coproporphyrin III => Fe-coproporphyrin III. Fe-coproporphyrin III + 2 H+ <=> Coproporphyrin III + Fe2+ (R11329, EC 4.99.1.9). Catalysed by protoporphyrin/coproporphyrin ferrochelatase: FE840_000215.
* Glycine => 5-Aminolevulinate. Succinyl-CoA + Glycine <=> 5-Aminolevulinate + CoA + CO2 (R00830, EC 2.3.1.37). Catalysed by 5-aminolevulinate synthase: hemA (FE840_002375), hemA (FE840_003125).
* Sirohydrochlorin => Siroheme. Siroheme + 2 H+ <=> Fe2+ + Sirohydrochlorin (R02864, EC 4.99.1.4). Catalysed by uroporphyrin-III C-methyltransferase / precorrin-2 dehydrogenase / sirohydrochlorin ferrochelatase: cobA, FE840_020070.
* Cob(I)yrinate a,c diamide => Adenosyl cobyrinate a,c diamide. Cob(I)yrinate a,c diamide + ATP <=> Adenosyl cobyrinate a,c diamide + Triphosphate (R05220, EC 2.5.1.17). Catalysed by cob(I)alamin adenosyltransferase: FE840_002810; cob(I)alamin adenosyltransferase: cobO.
* Uroporphyrinogen I => Coproporphyrinogen I. Uroporphyrinogen I <=> Coproporphyrinogen I + 4 CO2 (R04972, EC 4.1.1.37). Catalysed by uroporphyrinogen decarboxylase: FE840_004455.
* Protoporphyrin => Magnesium protoporphyrin. ATP + Protoporphyrin + Magnesium cation + H2O <=> ADP + Orthophosphate + Magnesium protoporphyrin + 2 H+ (R03877, EC 6.6.1.1). Catalysed by magnesium chelatase subunit H: FE840_002425; magnesium chelatase subunit D: FE840_002275; magnesium chelatase subunit I: bchI (FE840_002270).
* Magnesium protoporphyrin => Magnesium protoporphyrin monomethyl ester. S-Adenosyl-L-methionine + Magnesium protoporphyrin <=> S-Adenosyl-L-homocysteine + Magnesium protoporphyrin monomethyl ester (R04237, EC 2.1.1.11). Catalysed by magnesium-protoporphyrin O-methyltransferase: FE840_002415.
* Magnesium protoporphyrin monomethyl ester => 13(1)-Hydroxy-magnesium-protoporphyrin IX 13-monomethyl ester. Magnesium protoporphyrin monomethyl ester + NADPH + H+ + Oxygen <=> 13(1)-Hydroxy-magnesium-protoporphyrin IX 13-monomethyl ester + NADP+ + H2O (R06265, EC 1.14.13.81). Catalysed by magnesium-protoporphyrin IX monomethyl ester (oxidative) cyclase: acsF (FE840_002385).
* 13(1)-Hydroxy-magnesium-protoporphyrin IX 13-monomethyl ester => 13(1)-Oxo-magnesium-protoporphyrin IX 13-monomethyl ester. 13(1)-Hydroxy-magnesium-protoporphyrin IX 13-monomethyl ester + NADPH + H+ + Oxygen <=> 13(1)-Oxo-magnesium-protoporphyrin IX 13-monomethyl ester + NADP+ + 2 H2O (R06266, EC 1.14.13.81). Catalysed by magnesium-protoporphyrin IX monomethyl ester (oxidative) cyclase: acsF.
* 13(1)-Oxo-magnesium-protoporphyrin IX 13-monomethyl ester => Divinylprotochlorophyllide. 13(1)-Oxo-magnesium-protoporphyrin IX 13-monomethyl ester + NADPH + H+ + Oxygen <=> Divinylprotochlorophyllide + NADP+ + 2 H2O (R06267, EC 1.14.13.81). Catalysed by magnesium-protoporphyrin IX monomethyl ester (oxidative) cyclase: acsF.
* Divinylprotochlorophyllide => Protochlorophyllide. Divinylprotochlorophyllide + 2 H+ <=> Protochlorophyllide (R06271). Catalysed by divinyl protochlorophyllide a 8-vinyl-reductase: bchJ (FE840_013210).
* Chlorophyllide => Chlorophyll a. Chlorophyllide + Phytyl diphosphate <=> Chlorophyll a + Diphosphate (R06284, EC 2.5.1.62). Catalysed by chlorophyll/bacteriochlorophyll a synthase: chlG (FE840_002455).
* Chlorophyllide => 3-Vinylbacteriochlorophyllide a. Chlorophyllide + 2 Reduced ferredoxin + ATP + H2O + 2 H+ <=> 3-Vinylbacteriochlorophyllide a + 2 Oxidized ferredoxin + ADP + Orthophosphate (R09053, EC 1.3.7.15). Catalysed by 3,8-divinyl chlorophyllide a/chlorophyllide a reductase subunit X: FE840_002325; 3,8-divinyl chlorophyllide a/chlorophyllide a reductase subunit Y: bchY (FE840_002330); 3,8-divinyl chlorophyllide a/chlorophyllide a reductase subunit Z: bchZ (FE840_002335).
* 3-Vinylbacteriochlorophyllide a => 3-Hydroxyethylbacteriochlorophyllide a. 3-Vinylbacteriochlorophyllide a + H2O <=> 3-Hydroxyethylbacteriochlorophyllide a (R09054, EC 4.2.1.165). Catalysed by 3-vinyl bacteriochlorophyllide hydratase: bchF (FE840_002440).
* 3-Hydroxyethylbacteriochlorophyllide a => Bacteriochlorophyllide a. 3-Hydroxyethylbacteriochlorophyllide a + NAD+ <=> Bacteriochlorophyllide a + NADH + H+ (R09055, EC 1.1.1.396). Catalysed by bacteriochlorophyllide a dehydrogenase: bchC (FE840_002320).
* Bacteriochlorophyllide b => Geranylgeranyl bacteriochlorophyllide b. Bacteriochlorophyllide b + Geranylgeranyl diphosphate <=> Geranylgeranyl bacteriochlorophyllide b + Diphosphate (R11517, EC 2.5.1.133). Catalysed by chlorophyll/bacteriochlorophyll a synthase: chlG.
* Geranylgeranyl bacteriochlorophyllide b => Bacteriochlorophyll b. Geranylgeranyl bacteriochlorophyllide b + 3 NADPH + 3 H+ <=> Bacteriochlorophyll b + 3 NADP+ (R11518, EC 1.3.1.111). Catalysed by geranylgeranyl diphosphate/geranylgeranyl-bacteriochlorophyllide a reductase: FE840_002465.
* Bacteriochlorophyllide a => Geranylgeranyl bacteriochlorophyllide a. Geranylgeranyl diphosphate + Bacteriochlorophyllide a <=> Geranylgeranyl bacteriochlorophyllide a + Diphosphate (R11514, EC 2.5.1.133). Catalysed by chlorophyll/bacteriochlorophyll a synthase: chlG.
* Geranylgeranyl bacteriochlorophyllide a => Bacteriochlorophyll a. Bacteriochlorophyll a + 3 NADP+ <=> Geranylgeranyl bacteriochlorophyllide a + 3 NADPH + 3 H+ (R11226, EC 1.3.1.111). Catalysed by geranylgeranyl diphosphate/geranylgeranyl-bacteriochlorophyllide a reductase: FE840_002465.
* Chlorophyllide => 3-Hydroxyethylchlorophyllide a. Chlorophyllide + H2O <=> 3-Hydroxyethylchlorophyllide a (R09059, EC 4.2.1.165). Catalysed by 3-vinyl bacteriochlorophyllide hydratase: bchF.
* 3-Hydroxyethylchlorophyllide a => 3-Hydroxyethylbacteriochlorophyllide a. 3-Hydroxyethylchlorophyllide a + 2 Reduced ferredoxin + ATP + H2O + 2 H+ <=> 3-Hydroxyethylbacteriochlorophyllide a + 2 Oxidized ferredoxin + ADP + Orthophosphate (R09060, EC 1.3.7.15). Catalysed by 3,8-divinyl chlorophyllide a/chlorophyllide a reductase subunit X: FE840_002325; 3,8-divinyl chlorophyllide a/chlorophyllide a reductase subunit Y: bchY; 3,8-divinyl chlorophyllide a/chlorophyllide a reductase subunit Z: bchZ.
* Chlorophyllide b => Chlorophyll b. Chlorophyllide b + Phytyl diphosphate <=> Chlorophyll b + Diphosphate (R09067, EC 2.5.1.62). Catalysed by chlorophyll/bacteriochlorophyll a synthase: chlG.
* Protochlorophyllide => Chlorophyllide. Chlorophyllide + Oxidized ferredoxin + 2 ADP + 2 Orthophosphate <=> Protochlorophyllide + Reduced ferredoxin + 2 ATP + 2 H2O (R06282, EC 1.3.7.7). Catalysed by light-independent protochlorophyllide reductase subunit L: FE840_002420; light-independent protochlorophyllide reductase subunit N: FE840_002435; light-independent protochlorophyllide reductase subunit B: FE840_002430.
* Divinyl chlorophyllide a => Chlorophyllide. Divinyl chlorophyllide a + NADPH + H+ <=> Chlorophyllide + NADP+ (R06272, EC 1.3.1.75). Catalysed by divinyl chlorophyllide a 8-vinyl-reductase: FE840_006765.
* Divinylprotochlorophyllide => Protochlorophyllide. Divinylprotochlorophyllide + NADPH + H+ <=> Protochlorophyllide + NADP+ (R06896, EC 1.3.1.75). Catalysed by divinyl chlorophyllide a 8-vinyl-reductase: FE840_006765.
* 13(1)-Oxo-magnesium-protoporphyrin IX 13-monomethyl ester => Divinylprotochlorophyllide. 13(1)-Oxo-magnesium-protoporphyrin IX 13-monomethyl ester + S-Adenosyl-L-methionine <=> Divinylprotochlorophyllide + 5'-Deoxyadenosine + L-Methionine (R06270, EC 1.21.98.3). Catalysed by anaerobic magnesium-protoporphyrin IX monomethyl ester cyclase: bchE (FE840_013205).
* 13(1)-Hydroxy-magnesium-protoporphyrin IX 13-monomethyl ester => 13(1)-Oxo-magnesium-protoporphyrin IX 13-monomethyl ester. 13(1)-Hydroxy-magnesium-protoporphyrin IX 13-monomethyl ester + S-Adenosyl-L-methionine <=> 13(1)-Oxo-magnesium-protoporphyrin IX 13-monomethyl ester + 5'-Deoxyadenosine + L-Methionine (R06269, EC 1.21.98.3). Catalysed by anaerobic magnesium-protoporphyrin IX monomethyl ester cyclase: bchE.
* Magnesium protoporphyrin monomethyl ester => 13(1)-Hydroxy-magnesium-protoporphyrin IX 13-monomethyl ester. Magnesium protoporphyrin monomethyl ester + S-Adenosyl-L-methionine + H2O <=> 13(1)-Hydroxy-magnesium-protoporphyrin IX 13-monomethyl ester + 5'-Deoxyadenosine + L-Methionine (R06268, EC 1.21.98.3). Catalysed by anaerobic magnesium-protoporphyrin IX monomethyl ester cyclase: bchE.
* Fe2+ => Fe3+. Oxygen + 4 Fe2+ + 4 H+ <=> 4 Fe3+ + 2 H2O (R00078, EC 1.16.3.1). Catalysed by bacterioferritin: bfr (FE840_003930).
* Heme => Heme O. Heme + H2O + trans,trans-Farnesyl diphosphate <=> Heme O + Diphosphate (R07411, EC 2.5.1.141). Catalysed by heme o synthase: FE840_008935.
* Heme O => Heme A. Heme O + H2O + 2 Acceptor <=> Heme A + 2 Reduced acceptor (R07412, EC 1.17.99.9). Catalysed by heme a synthase: FE840_011290.
* Heme => Biliverdin-IX-delta + Fe2+. Heme + 3 Reduced acceptor + 3 Oxygen <=> Biliverdin-IX-delta + CO + Fe2+ + 3 Acceptor + 3 H2O (R11816, EC 1.14.99.58). Catalysed by heme oxygenase (biliverdin-IX-beta and delta-forming): FE840_016715.
* Heme => Biliverdin-IX-beta + Fe2+. Heme + 3 Reduced acceptor + 3 Oxygen <=> Biliverdin-IX-beta + CO + Fe2+ + 3 Acceptor + 3 H2O (R11817, EC 1.14.99.58). Catalysed by heme oxygenase (biliverdin-IX-beta and delta-forming): FE840_016715.
* Cob(I)alamin => Cobamide coenzyme. ATP + Cob(I)alamin <=> Triphosphate + Cobamide coenzyme (R01492, EC 2.5.1.17). Catalysed by cob(I)alamin adenosyltransferase: FE840_002810; cob(I)alamin adenosyltransferase: cobO.
* Cobinamide => Adenosyl cobinamide. ATP + Cobinamide <=> Triphosphate + Adenosyl cobinamide (R07268, EC 2.5.1.17). Catalysed by cob(I)alamin adenosyltransferase: FE840_002810; cob(I)alamin adenosyltransferase: cobO.
